EMBL GEMs Rhizobium alamii YR540: Mannan Metabolism
Organism: Rhizobium alamii YR540
3 reactions and 1 gene.
The model file names no subsystems; reactions are grouped by the subsystem or pathway that their identifiers have in BiGG, VMH, KEGG or MetaCyc, so a group may be only a fragment of its pathway.

reaction | equation | compartment | EC | gene rule | PMID
Mannase | H2O + Mannotetraose => D-Mannose + Mannotriose (beta-1,4) | cytosol | - | WP_037101074.1 | -
Mannase | H2O + Mannotriose (beta-1,4) => D-Mannose + Mannobiose (beta-1,4) | cytosol | - | WP_037101074.1 | -
Mannase | H2O + Mannobiose (beta-1,4) => 2 D-Mannose | cytosol | - | WP_037101074.1 | -